L-homocysteine biosynthesis in Schistocephalus solidus

Class: Amino-acid biosynthesis. Proteins placed by automatic annotation (unreviewed entries).

Sub-pathway: L-homocysteine from S-adenosyl-L-homocysteine
Step 1 of 1: adenosylhomocysteinase (EC 3.13.2.1). Genes: SSLN_LOCUS13084 (A0A183T9D5)
  S-adenosyl-L-homocysteine + H2O = L-homocysteine + adenosine [RHEA:21708]
